Organism: Novibacillus thermophilus. Proteins placed by automatic annotation (unreviewed entries).

Sub-pathway: 1-deoxy-D-xylulose 5-phosphate from D-glyceraldehyde 3-phosphate and pyruvate
Step 1 of 1: 1-deoxy-D-xylulose-5-phosphate synthase (EC 2.2.1.7). Genes: dxs (B0W44_13360, A0A1U9K997)
  D-glyceraldehyde 3-phosphate + pyruvate + H(+) = 1-deoxy-D-xylulose 5-phosphate + CO2 [RHEA:12605]

Pathway: 1-deoxy-D-xylulose 5-phosphate biosynthesis (metabolic intermediate biosynthesis) in Novibacillus thermophilus.
